# Vesicle trafficking > endomembrane trafficking > protein recycling

Organism: Arabidopsis thaliana
Source: MapMan bin assignment (Mercator4 X4, Ensembl Plants 39)

Vesicle trafficking > endomembrane trafficking > protein recycling > ubiquitylated cargo adaptors (9):
AT1G06210 AT1G21380 AT1G76970 AT2G38410 AT3G08790 AT4G32760 AT5G01760 AT5G16880 AT5G63640

Vesicle trafficking > endomembrane trafficking > protein recycling > deubiquitination (3):
- AMSH1 (associated molecule with the SH3 domain of STAM 1)
- AMSH2 (associated molecule with the SH3 domain of STAM 2)
- AMSH3 (associated molecule with the SH3 domain of STAM 3)

Vesicle trafficking > endomembrane trafficking > protein recycling > Retromer protein recycling complex (8):
SNX2b, SNX1, VPS26B, MAG1, AT1G48550, VPS26A, VPS35B, VPS35C

Vesicle trafficking > endomembrane trafficking > protein recycling > AP-5 cargo adaptor complex (3):
- AT3G15160 (AP-5 complex subunit zeta-1)
- AT3G19870 (AP-5 complex subunit beta-like protein)
- AT2G20790 (clathrin adaptor complexes medium subunit family protein)

Identifier: 22.6.5
Parent bin: Vesicle trafficking > endomembrane trafficking
Child terms with annotated genes: Vesicle trafficking > endomembrane trafficking > protein recycling > ubiquitylated cargo adaptors (9); Vesicle trafficking > endomembrane trafficking > protein recycling > deubiquitination (3); Vesicle trafficking > endomembrane trafficking > protein recycling > Retromer protein recycling complex (8); Vesicle trafficking > endomembrane trafficking > protein recycling > AP-5 cargo adaptor complex (3)
